Pathway: Phosphatidylinositol signaling system - Procambarus clarkii (red swamp crayfish)
KEGG pathway pcla04070
Organism: Procambarus clarkii (red swamp crayfish) (Eukaryotes > Animals > other Arthropods > Crustaceans)
Genes are placed on KEGG's reference pathway by orthology. The organism may not use every step.
Class: Environmental Information Processing > Signal transduction

## Reactions
* 1D-myo-Inositol 3-phosphate => myo-Inositol. 1D-myo-Inositol 3-phosphate + H2O <=> myo-Inositol + Orthophosphate (R01187, EC 3.1.3.25). Catalysed by myo-inositol-1(or 4)-monophosphatase: 138370587.
* myo-Inositol + CDP-diacylglycerol => 1-Phosphatidyl-D-myo-inositol. CDP-diacylglycerol + myo-Inositol <=> CMP + 1-Phosphatidyl-D-myo-inositol (R01802, EC 2.7.8.11). Catalysed by CDP-diacylglycerol--inositol 3-phosphatidyltransferase: Pis (123766399).
* 1-Phosphatidyl-D-myo-inositol => 1,2-Diacyl-sn-glycerol + Inositol 1-phosphate. 1-Phosphatidyl-D-myo-inositol + H2O <=> Inositol 1-phosphate + 1,2-Diacyl-sn-glycerol (R03332, EC 3.1.4.11). Catalysed by phosphatidylinositol phospholipase C, gamma-1: sl (123755966); phosphatidylinositol phospholipase C, delta: 123759628; phosphatidylinositol phospholipase C, beta: norpA (123759083), Plc21C (123769788).
* Inositol 1-phosphate => myo-Inositol. Inositol 1-phosphate + H2O <=> myo-Inositol + Orthophosphate (R01185, EC 3.1.3.25). Catalysed by myo-inositol-1(or 4)-monophosphatase: 138370587.
* 1,2-Diacyl-sn-glycerol => Phosphatidate. ATP + 1,2-Diacyl-sn-glycerol <=> ADP + Phosphatidate (R02240, EC 2.7.1.107). Catalysed by diacylglycerol kinase (ATP): 123756087.
* Phosphatidate => CDP-diacylglycerol. CTP + Phosphatidate <=> Diphosphate + CDP-diacylglycerol (R01799, EC 2.7.7.41). Catalysed by phosphatidate cytidylyltransferase: Cds (123754257).
* 1-Phosphatidyl-D-myo-inositol => 1-Phosphatidyl-1D-myo-inositol 4-phosphate. ATP + 1-Phosphatidyl-D-myo-inositol <=> ADP + 1-Phosphatidyl-1D-myo-inositol 4-phosphate (R03361, EC 2.7.1.67). Catalysed by phosphatidylinositol 4-kinase A: Pi4KIIIalpha (123745842); phosphatidylinositol 4-kinase type 2: 123770340; phosphatidylinositol 4-kinase B: fwd (123773023).
* 1-Phosphatidyl-1D-myo-inositol 4-phosphate => 1-Phosphatidyl-D-myo-inositol 4,5-bisphosphate. ATP + 1-Phosphatidyl-1D-myo-inositol 4-phosphate <=> ADP + 1-Phosphatidyl-D-myo-inositol 4,5-bisphosphate (R03469, EC 2.7.1.68). Catalysed by 1-phosphatidylinositol-4-phosphate 5-kinase: PIP5K59B (123764077).
* 1-Phosphatidyl-D-myo-inositol 4,5-bisphosphate => D-myo-Inositol 1,4,5-trisphosphate + 1,2-Diacyl-sn-glycerol. 1-Phosphatidyl-D-myo-inositol 4,5-bisphosphate + H2O <=> D-myo-Inositol 1,4,5-trisphosphate + 1,2-Diacyl-sn-glycerol (R03435, EC 3.1.4.11). Catalysed by phosphatidylinositol phospholipase C, gamma-1: sl; phosphatidylinositol phospholipase C, delta: 123759628; phosphatidylinositol phospholipase C, beta: norpA, Plc21C.
* D-myo-Inositol 1,4,5-trisphosphate => 1D-myo-Inositol 1,4-bisphosphate. D-myo-Inositol 1,4,5-trisphosphate + H2O <=> 1D-myo-Inositol 1,4-bisphosphate + Orthophosphate (R03394, EC 3.1.3.56). Catalysed by inositol polyphosphate 5-phosphatase INPP5A: 5PtaseI (123763613).
* 1D-myo-Inositol 1,4-bisphosphate => myo-Inositol 4-phosphate. 1D-myo-Inositol 1,3,4-trisphosphate + H2O <=> D-myo-Inositol 3,4-bisphosphate + Orthophosphate (R03427, EC 3.1.3.57). Catalysed by inositol polyphosphate 1-phosphatase: Ipp (123763711).
* myo-Inositol 4-phosphate => myo-Inositol. myo-Inositol 4-phosphate + H2O <=> myo-Inositol + Orthophosphate (R01186, EC 3.1.3.25). Catalysed by myo-inositol-1(or 4)-monophosphatase: 138370587.
* D-myo-Inositol 1,4,5-trisphosphate => 1D-myo-Inositol 1,3,4,5-tetrakisphosphate. ATP + D-myo-Inositol 1,4,5-trisphosphate <=> ADP + 1D-myo-Inositol 1,3,4,5-tetrakisphosphate (R03433, EC 2.7.1.127). Catalysed by 1D-myo-inositol-triphosphate 3-kinase: IP3K1 (123767624).
* 1D-myo-Inositol 1,3,4,5-tetrakisphosphate => 1D-myo-Inositol 1,3,4-trisphosphate. 1D-myo-Inositol 1,3,4,5-tetrakisphosphate + H2O <=> 1D-myo-Inositol 1,3,4-trisphosphate + Orthophosphate (R03430, EC 3.1.3.56). Catalysed by inositol polyphosphate 5-phosphatase INPP5A: 5PtaseI.
* 1D-myo-Inositol 1,3,4-trisphosphate => D-myo-Inositol 3,4-bisphosphate. 1D-myo-Inositol 1,4-bisphosphate + H2O <=> myo-Inositol 4-phosphate + Orthophosphate (R03393, EC 3.1.3.57). Catalysed by inositol polyphosphate 1-phosphatase: Ipp.
* 1D-myo-Inositol 1,3,4-trisphosphate => 1D-myo-Inositol 1,3,4,6-tetrakisphosphate. ATP + 1D-myo-Inositol 1,3,4-trisphosphate <=> ADP + 1D-myo-Inositol 1,3,4,6-tetrakisphosphate (R03429, EC 2.7.1.159). Catalysed by inositol-1,3,4-trisphosphate 5/6-kinase / inositol-tetrakisphosphate 1-kinase: 123775189.
* Phytic acid => 1-Diphosinositol pentakisphosphate. ATP + Phytic acid <=> ADP + 1-Diphosinositol pentakisphosphate (R05799, EC 2.7.4.24). Catalysed by inositol-hexakisphosphate/diphosphoinositol-pentakisphosphate 1-kinase: l(1)G0196 (123759365).
* 1-Diphosinositol pentakisphosphate => 1D-myo-Inositol 1,5-bis(diphosphate) 2,3,4,6-tetrakisphosphate. ATP + 1-Diphosinositol pentakisphosphate <=> ADP + 1D-myo-Inositol 1,5-bis(diphosphate) 2,3,4,6-tetrakisphosphate (R10548, EC 2.7.4.21). Catalysed by inositol-hexakisphosphate 5-kinase: Ip6k (123775063).
* Phytic acid => 5-PP-InsP5. ATP + Phytic acid <=> ADP + 5-PP-InsP5 (R09087, EC 2.7.4.21). Catalysed by inositol-hexakisphosphate 5-kinase: Ip6k.
* 5-PP-InsP5 => 1D-myo-Inositol 1,5-bis(diphosphate) 2,3,4,6-tetrakisphosphate. ATP + 5-PP-InsP5 <=> ADP + 1D-myo-Inositol 1,5-bis(diphosphate) 2,3,4,6-tetrakisphosphate (R08964, EC 2.7.4.24). Catalysed by inositol-hexakisphosphate/diphosphoinositol-pentakisphosphate 1-kinase: l(1)G0196.
* 1-Phosphatidyl-D-myo-inositol 4,5-bisphosphate => 1-Phosphatidyl-1D-myo-inositol 4-phosphate. 1-Phosphatidyl-D-myo-inositol 4,5-bisphosphate + H2O <=> 1-Phosphatidyl-1D-myo-inositol 4-phosphate + Orthophosphate (R04404, EC 3.1.3.36). Catalysed by inositol polyphosphate 5-phosphatase INPP5B/F: Ocrl (123765743); inositol polyphosphate 5-phosphatase INPP5E: INPP5E (123773696); synaptojanin: Synj (123766910).
* 1-Phosphatidyl-1D-myo-inositol 4-phosphate => 1-Phosphatidyl-1D-myo-inositol 3,4-bisphosphate. ATP + 1-Phosphatidyl-1D-myo-inositol 4-phosphate <=> ADP + 1-Phosphatidyl-1D-myo-inositol 3,4-bisphosphate (R05795, EC 2.7.1.154). Catalysed by phosphatidylinositol-4-phosphate 3-kinase: 123755348; phosphoinositide-3-kinase regulatory subunit alpha/beta/delta: Pi3K21B (123745389).
* 1-Phosphatidyl-1D-myo-inositol 3-phosphate => 1-Phosphatidyl-D-myo-inositol. 1-Phosphatidyl-1D-myo-inositol 3-phosphate + H2O <=> 1-Phosphatidyl-D-myo-inositol + Orthophosphate (R03363, EC 3.1.3.67). Catalysed by phosphatidylinositol-3,4,5-trisphosphate 3-phosphatase and dual-specificity protein phosphatase PTEN: 123774433.
* 1-Phosphatidyl-D-myo-inositol => 1-Phosphatidyl-1D-myo-inositol 3-phosphate. ATP + 1-Phosphatidyl-D-myo-inositol <=> ADP + 1-Phosphatidyl-1D-myo-inositol 3-phosphate (R03362, EC 2.7.1.137, 2.7.1.154). Catalysed by phosphatidylinositol 3-kinase: Pi3K59F (123766227); phosphatidylinositol-4-phosphate 3-kinase: 123755348; phosphoinositide-3-kinase regulatory subunit alpha/beta/delta: Pi3K21B.
* 1-Phosphatidyl-1D-myo-inositol 3-phosphate => 1-Phosphatidyl-1D-myo-inositol 3,5-bisphosphate. ATP + 1-Phosphatidyl-1D-myo-inositol 3-phosphate <=> ADP + 1-Phosphatidyl-1D-myo-inositol 3,5-bisphosphate (R05802, EC 2.7.1.150). Catalysed by 1-phosphatidylinositol-3-phosphate 5-kinase: fab1 (123762651).
* 1-Phosphatidyl-1D-myo-inositol 3,5-bisphosphate => 1-Phosphatidyl-1D-myo-inositol 5-phosphate. 1-Phosphatidyl-1D-myo-inositol 3,5-bisphosphate + H2O <=> 1-Phosphatidyl-1D-myo-inositol 5-phosphate + Orthophosphate (R10928, EC 3.1.3.95). Catalysed by myotubularin-related protein 1/2: 123746860; myotubularin-related protein 3/4: 123768475; myotubularin-related protein 6/7/8: Mtmr6 (123745990); myotubularin-related protein 14: EDTP (123757175).
* 1-Phosphatidyl-1D-myo-inositol 5-phosphate => 1-Phosphatidyl-D-myo-inositol 4,5-bisphosphate. ATP + 1-Phosphatidyl-1D-myo-inositol 5-phosphate <=> ADP + 1-Phosphatidyl-D-myo-inositol 4,5-bisphosphate (R05803, EC 2.7.1.149). Catalysed by 1-phosphatidylinositol-5-phosphate 4-kinase: PIP4K (123766165).
* 1-Phosphatidyl-D-myo-inositol 4,5-bisphosphate => Phosphatidylinositol-3,4,5-trisphosphate. ATP + 1-Phosphatidyl-D-myo-inositol 4,5-bisphosphate <=> ADP + Phosphatidylinositol-3,4,5-trisphosphate (R04545, EC 2.7.1.153). Catalysed by phosphatidylinositol-4,5-bisphosphate 3-kinase catalytic subunit alpha/beta/delta: 123754474, 123764778; phosphoinositide-3-kinase regulatory subunit alpha/beta/delta: Pi3K21B.
* Phosphatidylinositol-3,4,5-trisphosphate => 1-Phosphatidyl-D-myo-inositol 4,5-bisphosphate. Phosphatidylinositol-3,4,5-trisphosphate + H2O <=> 1-Phosphatidyl-D-myo-inositol 4,5-bisphosphate + Orthophosphate (R04513, EC 3.1.3.67). Catalysed by phosphatidylinositol-3,4,5-trisphosphate 3-phosphatase and dual-specificity protein phosphatase PTEN: 123774433.
* 1-Phosphatidyl-D-myo-inositol 4,5-bisphosphate => 1-Phosphatidyl-1D-myo-inositol 5-phosphate. 1-Phosphatidyl-D-myo-inositol 4,5-bisphosphate + H2O <=> 1-Phosphatidyl-1D-myo-inositol 5-phosphate + Orthophosphate (R08981, EC 3.1.3.78). Catalysed by phosphatidylinositol-4,5-bisphosphate 4-phosphatase: 123760636.
* Phosphatidylinositol-3,4,5-trisphosphate => 1-Phosphatidyl-1D-myo-inositol 3,4-bisphosphate. Phosphatidylinositol-3,4,5-trisphosphate + H2O <=> 1-Phosphatidyl-1D-myo-inositol 3,4-bisphosphate + Orthophosphate (R09827, EC 3.1.3.36). Catalysed by inositol polyphosphate 5-phosphatase INPP5B/F: Ocrl; inositol polyphosphate 5-phosphatase INPP5E: INPP5E; synaptojanin: Synj.
* 1-Phosphatidyl-1D-myo-inositol 4-phosphate => 1,2-Diacyl-sn-glycerol + 1D-myo-Inositol 1,4-bisphosphate. 1-Phosphatidyl-1D-myo-inositol 4-phosphate + H2O <=> 1D-myo-Inositol 1,4-bisphosphate + 1,2-Diacyl-sn-glycerol (R10952, EC 3.1.4.11). Catalysed by phosphatidylinositol phospholipase C, gamma-1: sl; phosphatidylinositol phospholipase C, delta: 123759628; phosphatidylinositol phospholipase C, beta: norpA, Plc21C.
* 1-Phosphatidyl-1D-myo-inositol 4-phosphate => 1-Phosphatidyl-D-myo-inositol. 1-Phosphatidyl-1D-myo-inositol 4-phosphate + H2O <=> 1-Phosphatidyl-D-myo-inositol + Orthophosphate (R11680, EC 3.1.3.-). Catalysed by phosphatidylinositol 4-phosphatase: Sac1 (123774819); phosphatidylinositol 4-phosphatase: sp3 (123767748).
* 1-Phosphatidyl-D-myo-inositol => 1-Phosphatidyl-1D-myo-inositol 5-phosphate. ATP + 1-Phosphatidyl-D-myo-inositol <=> ADP + 1-Phosphatidyl-1D-myo-inositol 5-phosphate (R10951, EC 2.7.1.150). Catalysed by 1-phosphatidylinositol-3-phosphate 5-kinase: fab1.

## Other genes on the map
* 123760648: neo-calmodulin-like isoform X1 [K02183]
* 123762316: calmodulin-like [K02183]
* 123773355: calmodulin isoform X1 [K02183]
* Pkc53E (123772402): protein kinase C, brain isozyme isoform X1 [K02677; EC 2.7.11.13]
* 123753965: inositol 1,4,5-trisphosphate receptor-like isoform X1 [K04958]
* 123747169: Golgi-resident PAP phosphatase [K15759; EC 3.1.3.7]
